# Biosynthesis of unsaturated fatty acids - Tenacibaculum ovolyticum
KEGG pathway tov01040
Organism: Tenacibaculum ovolyticum (Prokaryotes > Bacteria > Bacteroidota > Tenacibaculum)
Genes are placed on KEGG's reference pathway by orthology. The organism may not use every step.
Class: Metabolism > Lipid metabolism

Reactions
  Palmitoyl-CoA => Hexadecanoic acid. Palmitoyl-CoA + H2O <=> CoA + Hexadecanoic acid (R01274, EC 3.1.2.20). Catalysed by acyl-CoA thioesterase II: PG911_01295.
  Octadecanoyl-[acyl-carrier protein] => Oleoyl-[acyl-carrier protein]. Octadecanoyl-[acyl-carrier protein] + 2 Reduced ferredoxin + Oxygen + 2 H+ <=> Oleoyl-[acyl-carrier protein] + 2 Oxidized ferredoxin + 2 H2O (R03370, EC 1.14.19.2). Catalysed by acyl-[acyl-carrier protein] desaturase: PG911_00965.
  Stearoyl-CoA => Oleoyl-CoA. Stearoyl-CoA + 2 Ferrocytochrome b5 + Oxygen + 2 H+ <=> Oleoyl-CoA + 2 Ferricytochrome b5 + 2 H2O (R02222, EC 1.14.19.1). Catalysed by stearoyl-CoA desaturase (Delta-9 desaturase): PG911_05815.
  Palmitoyl-CoA => Palmitoleoyl-CoA. Palmitoyl-CoA + 2 Ferrocytochrome b5 + Oxygen + 2 H+ <=> Palmitoleoyl-CoA + 2 Ferricytochrome b5 + 2 H2O (R12173, EC 1.14.19.1). Catalysed by stearoyl-CoA desaturase (Delta-9 desaturase): PG911_05815.
